One subsystem of EMBL GEMs Frankia alni ACN14a ACN14A, a genome-scale metabolic model of Frankia alni ACN14a ACN14A: 5 reactions and 3 genes.
The model file names no subsystems; reactions are grouped by the subsystem or pathway that their identifiers have in BiGG, VMH, KEGG or MetaCyc, so a group may be only a fragment of its pathway.

- NAD+ + Benzyl alcohol <-> H+ + NADH + Benzaldehyde in the cytosol. Benzyl alcohol dehydrogenase (EC 1.1.1.90), encoded by WP_011605871.1.
- H2O + NAD+ + Benzaldehyde -> 2 H+ + NADH + Benzoate in the cytosol. Benzaldehyde dehydrogenase (EC 1.2.1.29), encoded by WP_011607418.1.
- 4 H+ + Succinyl-CoA + Benzoate <-> Succinate + Benzoyl-CoA in the cytosol. Succinyl:benzoate CoA transferase, encoded by WP_050997135.1.
- 4-Hydroxybenzoate + Succinyl-CoA <-> Succinate + 4 hydroxybenoyl CoA in the cytosol. Succinyl:4-hydroxybenzoate CoA transferase, encoded by WP_050997135.1.
- H2O + NAD+ + 4-Hydroxybenzaldehyde -> 4-Hydroxybenzoate + 2 H+ + NADH in the cytosol. VNDH 2 (EC 1.2.1.64), encoded by WP_011607418.1.

Genes: WP_011605871.1, WP_011607418.1, WP_050997135.1

Subsystem: Aromatic Compound degradation